# Biosynthesis of various plant secondary metabolites - Cellvibrio sp. PSBB006
KEGG pathway cell00999
Organism: Cellvibrio sp. PSBB006 (Prokaryotes > Bacteria > other Gammaproteobacteria > Cellvibrio)
Derived from the reference map by orthology, which does not show that the pathway is active here.
Class: Metabolism > Biosynthesis of other secondary metabolites

[Reactions]
L-Methionine => S-Adenosyl-L-methionine. Orthophosphate + Diphosphate + S-Adenosyl-L-methionine <=> ATP + L-Methionine + H2O (R00177, EC 2.5.1.6). Catalysed by S-adenosylmethionine synthetase: CBR65_12265.
cis-beta-D-Glucosyl-2-hydroxycinnamate => cis-2-Hydroxycinnamate. cis-beta-D-Glucosyl-2-hydroxycinnamate + H2O <=> cis-2-Hydroxycinnamate + D-Glucose (R04998, EC 3.2.1.21). Catalysed by beta-glucosidase: CBR65_06385, CBR65_06390, CBR65_08560, CBR65_11860, CBR65_12670, CBR65_19890.
3-Dehydroshikimate => 3,5-Dehydroshikimate. 3-Dehydroshikimate + NADP+ <=> 3,5-Dehydroshikimate + NADPH + H+ (R12885, EC 1.1.1.25). Catalysed by shikimate dehydrogenase: CBR65_13515.
